Deinococcus sp. QL22
====================

Carbohydrate-active enzymes of this genome, by CAZy family (locus or protein name [GenBank protein]).
Taxonomy ID: 2939437
Lineage: cellular organisms; Bacteria; Thermotogati; Deinococcota; Deinococci; Deinococcales; Deinococcaceae; Deinococcus; unclassified Deinococcus
Glycoside Hydrolases (GH) in 68 proteins; GlycosylTransferases (GT) in 36 proteins; Carbohydrate Esterases (CE) in 3 proteins; Carbohydrate-Binding Modules (CBM) in 44 proteins

GH1
  M1R55_16840 [UQN08395.1]
  M1R55_07590 [UQN07729.1]
  M1R55_21420 [UQN08685.1]
  M1R55_27615 [UQN09937.1]
  M1R55_26420 [UQN09683.1]
GH2
  M1R55_20275 [UQN08931.1]
  M1R55_20305 [UQN08937.1]
  M1R55_25145 [UQN09759.1]
  M1R55_25265 [UQN09780.1]
  M1R55_26455 [UQN09689.1]
GH3
  M1R55_23550 [UQN09035.1]
  M1R55_14265 [UQN07904.1]
  M1R55_24275 [UQN09160.1]
  M1R55_26890 [UQN10033.1]
GH4
  M1R55_19435 [UQN08248.1]
  M1R55_23580 [UQN09041.1]
  M1R55_20310 (fragment) [UQN08938.1]
GH13
  M1R55_09245 (TreS) [UQN05088.1]
  M1R55_08800 [UQN05010.1]
  M1R55_00385 [UQN06415.1]
  M1R55_12645 [UQN05710.1]
  M1R55_02020 [UQN06722.1]
  M1R55_03940 [UQN07069.1]
  M1R55_10740 (TreY) [UQN05355.1]
  M1R55_01820 [UQN06685.1]
  M1R55_18545 [UQN08089.1]
GH19
  M1R55_01790 (fragment) [UQN06680.1]
  M1R55_01795 (fragment) [UQN06681.1]
  M1R55_21070 (fragment) [UQN08622.1]
GH20
  M1R55_14250 [UQN06010.1]
GH31
  M1R55_07050 [UQN07634.1]
GH36
  M1R55_19430 [UQN08247.1]
  M1R55_27360 [UQN09892.1]
GH38
  M1R55_20290 [UQN08934.1]
  M1R55_20340 [UQN08943.1]
  M1R55_20300 [UQN08936.1]
  M1R55_26755 [UQN10014.1]
GH42
  M1R55_23680 [UQN09058.1]
  M1R55_27365 [UQN09893.1]
  M1R55_22925 [UQN09413.1]
  M1R55_25525 [UQN09828.1]
GH43
  M1R55_16585 [UQN08350.1]
  M1R55_24970 [UQN09727.1]
  M1R55_24325 [UQN09170.1]
  M1R55_25140 [UQN09758.1]
  M1R55_24965 [UQN09726.1]
GH43+CBM91
  M1R55_15270 [UQN06200.1]
GH51
  M1R55_16550 [UQN08343.1]
GH53
  M1R55_22920 [UQN09412.1]
GH55
  M1R55_20385 [UQN08950.1]
GH77
  M1R55_14780 (MalQ) [UQN06108.1]
GH84
  M1R55_20260 [UQN08928.1]
GH114
  M1R55_27230 [UQN09867.1]
GH130
  M1R55_06560 [UQN07544.1]
GH133
  M1R55_12090 [UQN05607.1]
GH166
  M1R55_14045 (fragment) [UQN05969.1]
  M1R55_27235 [UQN09868.1]
GH176
  M1R55_04130 [UQN07107.1]
GH191
  M1R55_14050 [UQN05970.1]
GHnc
  M1R55_20295 [UQN08935.1]
  M1R55_20255 [UQN08927.1]
GT2
  M1R55_14945 [UQN06138.1]
  M1R55_01535 [UQN06633.1]
  M1R55_13430 [UQN05857.1]
  M1R55_17850 [UQN07962.1]
  M1R55_25805 [UQN09565.1]
  M1R55_26445 [UQN09687.1]
  M1R55_26425 [UQN09684.1]
  M1R55_24805 [UQN09853.1]
  M1R55_24820 [UQN09698.1]
GT4
  M1R55_03920 [UQN07065.1]
  M1R55_14025 (fragment) [UQN05966.1]
  M1R55_14950 [UQN06139.1]
  M1R55_14545 (BshA) [UQN07907.1]
  M1R55_14030 (fragment) [UQN07903.1]
  M1R55_25095 [UQN09749.1]
  M1R55_25105 [UQN09751.1]
  M1R55_25800 [UQN09564.1]
  M1R55_25790 [UQN09562.1]
  M1R55_27610 (fragment) [UQN10091.1]
  M1R55_27265 (PelF) [UQN09874.1]
  M1R55_25110 [UQN09752.1]
GT5
  M1R55_07770 [UQN04826.1]
GT26
  M1R55_13155 [UQN05805.1]
  M1R55_26480 [UQN09852.1]
GT28
  M1R55_13915 (MurG) [UQN05945.1]
  M1R55_13755 [UQN05917.1]
  M1R55_21315 [UQN08668.1]
GT35
  M1R55_13425 (GlgP) [UQN05856.1]
GT51
  M1R55_09180 [UQN05076.1]
  M1R55_12590 [UQN05699.1]
  M1R55_02105 [UQN06737.1]
GT119
  M1R55_07715 [UQN07754.1]
  M1R55_01640 [UQN06653.1]
  M1R55_19110 [UQN08191.1]
GTnc
  M1R55_00475 [UQN06431.1]
  M1R55_17425 (fragment) [UQN08491.1]
CE9
  M1R55_09550 (NagA) [UQN05141.1]
  M1R55_20205 (NagA) [UQN08917.1]
CE14
  M1R55_15245 [UQN06195.1]
CBM13
  M1R55_21475 [UQN08694.1]
  M1R55_25220 [UQN09773.1]
  M1R55_22075 [UQN09266.1]
CBM41+CBM41+CBM48+GH13
  M1R55_01725 (PulA) [UQN06667.1]
CBM48+GH13
  M1R55_10745 (TreZ) [UQN05356.1]
  M1R55_10750 (GlgX) [UQN05357.1]
  M1R55_22090 (TreZ) [UQN09269.1]
CBM50
  M1R55_13400 [UQN05851.1]
  M1R55_14520 [UQN06060.1]
  M1R55_03090 [UQN06917.1]
  M1R55_13025 [UQN05779.1]
  M1R55_23865 [UQN09089.1]
  M1R55_22890 [UQN09406.1]
  M1R55_23315 [UQN09482.1]
  M1R55_23320 [UQN09483.1]
CBM50+CBM50
  M1R55_06480 [UQN07530.1]
  M1R55_17310 [UQN08471.1]
  M1R55_15370 [UQN07915.1]
CBM50+CBM50+CBM50
  M1R55_03115 [UQN06922.1]
CBM50+GHnc
  M1R55_14330 [UQN06025.1]
CBM51
  M1R55_15580 [UQN06258.1]
  M1R55_19330 [UQN08231.1]
  M1R55_23730 [UQN09065.1]
  M1R55_05580 [UQN07369.1]
  M1R55_21610 [UQN08717.1]
  M1R55_26995 [UQN10053.1]
  M1R55_26465 [UQN09691.1]
  M1R55_31045 [UQN10635.1]
  M1R55_26325 [UQN09664.1]
  M1R55_25160 [UQN09762.1]
  M1R55_25250 [UQN09777.1]
  M1R55_22800 [UQN09389.1]
  M1R55_26030 [UQN09608.1]
  M1R55_31640 [UQN10823.1]
CBM51+CBM51
  M1R55_25125 [UQN09755.1]
  M1R55_25120 [UQN09754.1]
  M1R55_25075 [UQN09746.1]
  M1R55_22710 [UQN09374.1]
CBM51+CBM57
  M1R55_25100 [UQN09750.1]
CBM67+GH78
  M1R55_24280 [UQN09161.1]
CBMnc+GH13
  M1R55_03540 [UQN06996.1]